Organism: Pseudidiomarina aquimaris. Proteins placed by automatic annotation (unreviewed entries).

Sub-pathway: L-seryl-tRNA(Sec) from L-serine and tRNA(Sec)
Step 1 of 1: serine--tRNA ligase (EC 6.1.1.11). Genes: serS (CWE21_01455, A0A432XQ29)
  tRNA(Sec) + L-serine + ATP = L-seryl-tRNA(Sec) + AMP + diphosphate + H(+) [RHEA:42580]
  tRNA(Ser) + L-serine + ATP = L-seryl-tRNA(Ser) + AMP + diphosphate + H(+) [RHEA:12292]

Pathway: selenocysteinyl-tRNA(Sec) biosynthesis (aminoacyl-trna biosynthesis) in Pseudidiomarina aquimaris.
